PLAT
Organism: Homo sapiens
Evidence: text mining, prediction, high-throughput screens or automatic expansion of pathway diagrams; not curated as such by hand
Identifier: P00750
Protein name: Tissue-type plasminogen activator

Text-mined or predicted regulation:
DNMT1 (DNA (cytosine-5)-methyltransferase 1) induces transcription of PLAT [ExTRI; PMID 21437359, 24117907]
AR (Androgen receptor) regulates transcription of PLAT [HTRIdb, RegNetwork, TRED, DoRothEA confidence D; PMID 20610535]
ATF4 (Cyclic AMP-dependent transcription factor ATF-4) induces transcription of PLAT [ExTRI; PMID 16515541]
DBP (D site-binding protein) induces transcription of PLAT [GEREDB; PMID 19574439]
EGR1 (Early growth response protein 1) induces transcription of PLAT [ExTRI, PAZAR, DoRothEA confidence D; PMID 11488907]
FOS (Protein c-Fos) induces transcription of PLAT [ExTRI, PAZAR, DoRothEA confidence D; PMID 3135941]
HIF1A (Hypoxia-inducible factor 1-alpha) induces transcription of PLAT [ExTRI; PMID 19490965]
HOXB2 (Homeobox protein Hox-B2) induces transcription of PLAT [ExTRI; PMID 11689350]
KLF5 (Krueppel-like factor 5) induces transcription of PLAT [ExTRI; PMID 12113473]
MSC (Musculin) induces transcription of PLAT [ExTRI; PMID 15554945]
TP53 (Cellular tumor antigen p53) represses transcription of PLAT [ExTRI, GEREDB; PMID 7479001]
Transcription factors without a cited paper, each regulates transcription of PLAT: ELK1, TFAP2A [RegNetwork, TRED, DoRothEA confidence D]; ERG [IntAct, DoRothEA confidence D]; ESR1, FOXA1, GATA2, HNF4A, STAT1, TFAP2C [PAZAR, DoRothEA confidence D]; FOSL1, JUNB, NFKB1, NFKB2, TCF3 [ReMap, DoRothEA confidence D]; MITF [HOCOMOCO, PAZAR, DoRothEA confidence C]